Organism: Thellungiella parvula
Source: TparvulaCyc enzyme list, placed on PMN pathways by enzyme name (computationally predicted pathway/genome database)

Reaction steps:
1. L-cysteine + hydrogen cyanide => hydrogen sulfide + 3-cyano-L-alanine + H+ (EC 4.4.1.9)
   enzyme: beta-cyanoalanine synthase, encoded by TP5G01960, TP2G20310, TP3G03760
2. H+ + 2 H2O + 3-cyano-L-alanine => ammonium + L-aspartate (EC 3.5.5.4)
   enzyme: beta-cyano-L-alanine nitrilase, encoded by TP6G22940
3. H+ + H2O + 3-cyano-L-alanine <=> L-asparagine (EC 4.2.1.65)
   enzyme: beta-cyano-L-alanine hydratase, encoded by TP6G22940
   follows step 1

Genes (4): TP5G01960, TP2G20310, TP3G03760, TP6G22940

Pathway name: cyanide detoxification I

Identifier: ASPSYNII-PWY
Synonyms: asparagine biosynthesis II; β-cyanoalanine biosynthesis; cyanide detoxification
Pathway class: Degradation/Utilization/Assimilation - Other; L-asparagine Biosynthesis; Cyanide Detoxification
Linked pathways: hydrogen cyanide -> cyanide degradation
Evidence in the reference record: computational, curator inference
References: PMID 16786295, 11060302, 10889265

Summary (from the reference record of this pathway):
Since the early 1960s, studies have shown that C-14 labelled hydrocyanic acid can be incorporated to asparagine in the seedlings of an array of plants, including sorghum, barley, pea, flax, and soybean [PMID 4798760]. Enzymes that catalyze the two sequential reactions, β-cyanoalanine synthase and β-cyanoalanine hydrolase have been isolated and their enzyme activities have been confirmed in Arabidopsis and other higher plants[PMID 4627358, 11060302, 1055433, 10845460, 10889265]. However the significance of this pathway in asparagine biosynthesis is still not clear. It is argued that it may only serve a role in cyanide detoxification[PMID 4627358, 11060302]. Cyanide is toxic to all living cells. It is a by-product of ethylene biosynthesis in plants (see ethylene biosynthesis I (plants)) and is detoxified to β-cyanoalanine, a non-protein amino acid. β-cyanoalanine is wide-spread in higher plants and is neurotoxic to many animals. It can serve as a plant defense molecule against predators. In many plants, β-cyanoalanine can be further metabolized to asparagine and aspartate[PMID 11060302]. In addition to be a byproduct of ethylene biosynthesis, cyanide is also released from cyanogenic plants, as a defense mechanism (see linamarin degradation).
